EMBL GEMs Oceaniovalibus guishaninsula JLT2003: Vitamins and Cofactor Biosynthesis
Organism: Oceaniovalibus guishaninsula JLT2003
6 reactions and 4 genes.
The model file names no subsystems; reactions are grouped by the subsystem or pathway that their identifiers have in BiGG, VMH, KEGG or MetaCyc, so a group may be only a fragment of its pathway.

- CoA + H2O → 2 H+ + Pantetheine 4'-phosphate + Adenosine 3',5'-bisphosphate in the cytosol. Acyl Carrier Protein Synthase (EC 3.6.1.-), encoded by WP_007426644.1.
- 2 S-Adenosyl-L-methionine + Coproporphyrinogen III + 2 NADPH + 2 Ferredoxin (oxidized form 4:2) → 2 CO2 + 2 5'-Deoxyadenosine + 2 H+ + 2 L-Methionine + 2 NADP+ + Protoporphyrinogen IX + 2 Ferredoxin (reduced form 4:2) in the cytosol. Oxygen Independent coproporphyrinogen-III oxidase, encoded by WP_007426656.1.
- 4-Amino-5-hydroxymethyl-2-methylpyrimidine + CTP → 4-Amino-2-methyl-5-phosphomethylpyrimidine + CDP + H+ in the cytosol. Hydroxymethylpyrimidine kinase (CTP), encoded by WP_007427523.1.
- 4-Amino-5-hydroxymethyl-2-methylpyrimidine + UTP → 4-Amino-2-methyl-5-phosphomethylpyrimidine + H+ + UDP in the cytosol. Hydroxymethylpyrimidine kinase (UTP), encoded by WP_007427523.1.
- 4-Amino-5-hydroxymethyl-2-methylpyrimidine + GTP → 4-Amino-2-methyl-5-phosphomethylpyrimidine + GDP + H+ in the cytosol. Hydroxymethylpyrimidine kinase (GTP), encoded by WP_007427523.1.
- D-4'-Phosphopantothenate + CTP + L-Cysteine → N-((R)-4-Phosphopantothenoyl)-L-cysteine + CDP + H+ + Phosphate in the cytosol. Phosphopantothenate-cysteine ligase (EC 6.3.2.5), encoded by WP_007427005.1.

Genes: WP_007426644.1, WP_007426656.1, WP_007427523.1, WP_007427005.1